One subsystem of KBase model GCF_001652565.1, a genome-scale metabolic model of Shinella sp. HZN7: 15 reactions and 40 genes.
The model file names no subsystems; reactions are grouped by the subsystem or pathway that their identifiers have in BiGG, VMH, KEGG or MetaCyc, so a group may be only a fragment of its pathway.

- H2O + O2 + L-Aspartate → NH3 + H2O2 + Oxaloacetate in the cytosol. L-Aspartic acid:oxygen oxidoreductase (deaminating) (EC 1.4.3.16, 1.4.3.2), encoded by shn_RS06070. KEGG R00357.
- 2-Oxoglutarate + L-Aspartate ⇌ L-Glutamate + Oxaloacetate in the cytosol. L-Aspartate:2-oxoglutarate aminotransferase (EC 2.6.1.1), encoded by shn_RS12705 and shn_RS00815 and shn_RS30090 and shn_RS21765 and shn_RS25170 and shn_RS18000 and shn_RS09290 and shn_RS08245 and shn_RS16835 and shn_RS32345 and shn_RS29340 and shn_RS29810 and shn_RS19195 and shn_RS32360 and shn_RS25540 and shn_RS10520 and shn_RS02565 and shn_RS26505 and shn_RS17275. KEGG R00355.
- L-Glutamine + D-fructose-6-phosphate ⇌ L-Glutamate + D-Glucosamine phosphate in the cytosol. L-glutamine:D-fructose-6-phosphate isomerase (deaminating) (EC 2.6.1.16), encoded by shn_RS08690. KEGG R00768.
- 2 H2O + NAD + 1-Pyrroline-5-carboxylate ⇌ NADH + L-Glutamate + H+ in the cytosol. (S)-1-pyrroline-5-carboxylate:NAD+ oxidoreductase (EC 1.5.1.12), encoded by shn_RS16615. KEGG R00707.
- H2O + NAD + L-Glutamate ⇌ NADH + NH3 + 2-Oxoglutarate + H+ in the cytosol. L-Glutamate:NAD+ oxidoreductase (deaminating) (EC 1.4.1.2, 1.4.1.3, 1.4.1.4), encoded by shn_RS19835. KEGG R00243.
- 2-Oxoglutarate + GABA ⇌ L-Glutamate + 4-Oxobutanoate in the cytosol. 4-Aminobutanoate:2-oxoglutarate aminotransferase (EC 2.6.1.19), encoded by shn_RS22570 and shn_RS23075. KEGG R01648.
- ATP + NH3 + L-Glutamate → ADP + Phosphate + L-Glutamine + H+ in the cytosol. L-Glutamate:ammonia ligase (ADP-forming) (EC 6.3.1.2), encoded by shn_RS08760 or shn_RS32320. KEGG R00253.
- H2O + ATP + L-Aspartate + L-Glutamine → PPi + AMP + L-Glutamate + 2 H+ + L-Asparagine in the cytosol. L-aspartate:L-glutamine amido-ligase (AMP-forming) (EC 6.3.5.4), encoded by shn_RS31460 and shn_RS23830. KEGG R00578.
- H2O + NADP + L-Glutamate ⇌ NADPH + NH3 + 2-Oxoglutarate + H+ in the cytosol. L-Glutamate:NADP+ oxidoreductase (deaminating) (EC 1.4.1.3, 1.4.1.4), encoded by shn_RS21320. KEGG R00248.
- NADP + 2 L-Glutamate ⇌ NADPH + 2-Oxoglutarate + L-Glutamine + H+ in the cytosol. L-Glutamate:NADP+ oxidoreductase (transaminating) (EC 1.4.1.13), encoded by shn_RS31355 and shn_RS15385 and shn_RS15380. KEGG R00114.
- H2O + L-Glutamine → NH3 + L-Glutamate in the cytosol. L-Glutamine amidohydrolase (EC 3.5.1.2, 3.5.1.38, 6.3.5.4), encoded by shn_RS08625 or shn_RS09935. KEGG R00256.
- H2O + NAD + L-Alanine ⇌ NADH + NH3 + Pyruvate + H+ in the cytosol. L-Alanine:NAD+ oxidoreductase (deaminating) (EC 1.4.1.1), encoded by shn_RS07760. KEGG R00396.
- ATP + L-Aspartate + Citrulline ⇌ PPi + AMP + 2 H+ + L-Argininosuccinate in the cytosol. L-Citrulline:L-aspartate ligase (AMP-forming) (EC 6.3.4.5), encoded by shn_RS19415. KEGG R01954.
- L-Argininosuccinate ⇌ L-Arginine + Fumarate in the cytosol. 2-(Nomega-L-arginino)succinate arginine-lyase (fumarate-forming) (EC 4.3.2.1), encoded by shn_RS17765 and shn_RS16880. KEGG R01086.
- L-Aspartate ⇌ NH3 + Fumarate in the cytosol. L-Aspartate ammonia-lyase (EC 3.5.1.38, 4.3.1.1), encoded by shn_RS34290. KEGG R00490.

Subsystem: Alanine, aspartate and glutamate metabolism